L-arginine biosynthesis in Rossellomorea marisflavi

Class: Amino-acid biosynthesis. Proteins placed by automatic annotation (unreviewed entries).

Sub-pathway: N(2)-acetyl-L-ornithine from L-glutamate
Step 1 of 4: amino-acid N-acetyltransferase (EC 2.3.1.1); glutamate N-acetyltransferase (EC 2.3.1.35). Genes: argJ (AF331_15220, A0A0M0G5Z4)
  L-glutamate + acetyl-CoA = N-acetyl-L-glutamate + CoA + H(+) [RHEA:24292]
  N(2)-acetyl-L-ornithine + L-glutamate = N-acetyl-L-glutamate + L-ornithine [RHEA:15349]
Step 2 of 4: acetylglutamate kinase (EC 2.7.2.8). Genes: argB (AF331_15215, A0A0M0G622)
  N-acetyl-L-glutamate + ATP = N-acetyl-L-glutamyl 5-phosphate + ADP [RHEA:14629]
Step 3 of 4: N-acetyl-gamma-glutamyl-phosphate reductase (EC 1.2.1.38). Genes: argC (AF331_15225, A0A0M0G795)
  N-acetyl-L-glutamate 5-semialdehyde + phosphate + NADP(+) = N-acetyl-L-glutamyl 5-phosphate + NADPH + H(+) [RHEA:21588]
Step 4 of 4: acetylornithine transaminase (EC 2.6.1.11). Genes: argD (AF331_15210, A0A0M0G696)
  N(2)-acetyl-L-ornithine + 2-oxoglutarate = N-acetyl-L-glutamate 5-semialdehyde + L-glutamate [RHEA:18049]

Sub-pathway: carbamoyl phosphate from bicarbonate
Step 1 of 1: carbamoyl-phosphate synthase (glutamine-hydrolyzing) (EC 6.3.5.5). Genes: carA (AF331_15205, A0A0M0G6Z5), carA (AF331_06845, A0A0M0GQQ4)
  hydrogencarbonate + L-glutamine + 2 ATP + H2O = carbamoyl phosphate + L-glutamate + 2 ADP + phosphate + 2 H(+) [RHEA:18633]
  L-glutamine + H2O = L-glutamate + NH4(+) [RHEA:15889]
Step 1 of 1: carbamoyl-phosphate synthase (glutamine-hydrolyzing) (EC 6.3.5.5); carbamoyl-phosphate synthase (ammonia) (EC 6.3.4.16). Genes: carB (AF331_06840, A0A0M0GQY2)
  hydrogencarbonate + L-glutamine + 2 ATP + H2O = carbamoyl phosphate + L-glutamate + 2 ADP + phosphate + 2 H(+) [RHEA:18633]
  hydrogencarbonate + NH4(+) + 2 ATP = carbamoyl phosphate + 2 ADP + phosphate + 2 H(+) [RHEA:18029]

Sub-pathway: L-arginine from L-ornithine and carbamoyl phosphate
Step 2 of 3: argininosuccinate synthase (EC 6.3.4.5). Genes: argG (AF331_00735, A0A0M0GMN5)
  L-citrulline + L-aspartate + ATP = 2-(N(omega)-L-arginino)succinate + AMP + diphosphate + H(+) [RHEA:10932]
Step 3 of 3: argininosuccinate lyase (EC 4.3.2.1). Genes: argH (AF331_19130, A0A0M0G0H9), argH (AF331_00740, A0A0M0GME3)
  2-(N(omega)-L-arginino)succinate = fumarate + L-arginine [RHEA:24020]

Not placed at a step:
Other members. Genes: argR (AF331_02610, A0A0J5SW07), AF331_12860 (A0A0M0G5S3)
